MapMan bin: Cell division > meiotic recombination > DNA strand exchange > RPA presynaptic filament assembly factor complex > component RPA3
Species: Cucumis sativus
Database: MapMan bin assignment (MapMan store resource 536)
Identifier: 13.3.4.4.3
Parent bin: Cell division > meiotic recombination > DNA strand exchange > RPA presynaptic filament assembly factor complex

Genes assigned to this bin (2):
- csav3_5g035370
- csav3_3g037350
